Pathway: Fatty acid degradation - Pyricularia oryzae
KEGG pathway mgr00071
Organism: Pyricularia oryzae (Eukaryotes > Fungi > Ascomycetes > Sordariomycetes)
Projected from a reference pathway through KEGG orthologs, so not all of it need apply to this organism.
Class: Metabolism > Lipid metabolism

beta-Oxidation (module M00087, partly present)
Step 1: Palmitoyl-CoA => trans-Hexadec-2-enoyl-CoA. Palmitoyl-CoA + FAD <=> trans-Hexadec-2-enoyl-CoA + FADH2 (R01279, EC 1.3.8.7). Catalysed by acyl-CoA dehydrogenase: MGG_08661.
Step 2: trans-Hexadec-2-enoyl-CoA <=> (S)-3-Hydroxyhexadecanoyl-CoA. (S)-3-Hydroxyhexadecanoyl-CoA <=> trans-Hexadec-2-enoyl-CoA + H2O (R04738, EC 4.2.1.17). Catalysed by enoyl-CoA hydratase: MGG_11223, MGG_12868.
Step 3: (S)-3-Hydroxyhexadecanoyl-CoA <=> 3-Oxopalmitoyl-CoA. Reaction R04737. No gene is listed for this step.
Step 4: 3-Oxopalmitoyl-CoA <=> Tetradecanoyl-CoA + Acetyl-CoA. Tetradecanoyl-CoA + Acetyl-CoA <=> CoA + 3-Oxopalmitoyl-CoA (R03991, EC 2.3.1.16). Catalysed by acetyl-CoA acyltransferase 1: MGG_09512, MGG_10700, MGG_13647.
Step 5: Tetradecanoyl-CoA => trans-Tetradec-2-enoyl-CoA. Tetradecanoyl-CoA + FAD <=> trans-Tetradec-2-enoyl-CoA + FADH2 (R03990, EC 1.3.8.7). Catalysed by acyl-CoA dehydrogenase: MGG_08661.
Step 6: trans-Tetradec-2-enoyl-CoA <=> (S)-3-Hydroxytetradecanoyl-CoA. (S)-3-Hydroxytetradecanoyl-CoA <=> trans-Tetradec-2-enoyl-CoA + H2O (R04740, EC 4.2.1.17). Catalysed by enoyl-CoA hydratase: MGG_11223, MGG_12868.
Step 7: (S)-3-Hydroxytetradecanoyl-CoA <=> 3-Oxotetradecanoyl-CoA. Reaction R04739. No gene is listed for this step.
Step 8: 3-Oxotetradecanoyl-CoA <=> Lauroyl-CoA + Acetyl-CoA. Lauroyl-CoA + Acetyl-CoA <=> CoA + 3-Oxotetradecanoyl-CoA (R03858, EC 2.3.1.16). Catalysed by acetyl-CoA acyltransferase 1: MGG_09512, MGG_10700, MGG_13647.
Step 9: Lauroyl-CoA => 2-trans-Dodecenoyl-CoA. Lauroyl-CoA + FAD <=> 2-trans-Dodecenoyl-CoA + FADH2 (R03857, EC 1.3.8.7). Catalysed by acyl-CoA dehydrogenase: MGG_08661.
Step 10: 2-trans-Dodecenoyl-CoA <=> (S)-3-Hydroxydodecanoyl-CoA. (S)-3-Hydroxydodecanoyl-CoA <=> 2-trans-Dodecenoyl-CoA + H2O (R04170, EC 4.2.1.17). Catalysed by enoyl-CoA hydratase: MGG_11223, MGG_12868.
Step 11: (S)-3-Hydroxydodecanoyl-CoA <=> 3-Oxododecanoyl-CoA. Reaction R04741. No gene is listed for this step.
Step 12: 3-Oxododecanoyl-CoA <=> Decanoyl-CoA + Acetyl-CoA. Decanoyl-CoA + Acetyl-CoA <=> CoA + 3-Oxododecanoyl-CoA (R04742, EC 2.3.1.16). Catalysed by acetyl-CoA acyltransferase 1: MGG_09512, MGG_10700, MGG_13647.
Step 13: Decanoyl-CoA => trans-Dec-2-enoyl-CoA. Decanoyl-CoA + FAD <=> trans-Dec-2-enoyl-CoA + FADH2 (R04754, EC 1.3.8.7). Catalysed by acyl-CoA dehydrogenase: MGG_08661.
Step 14: trans-Dec-2-enoyl-CoA <=> (S)-Hydroxydecanoyl-CoA. (S)-Hydroxydecanoyl-CoA <=> trans-Dec-2-enoyl-CoA + H2O (R04744, EC 4.2.1.17). Catalysed by enoyl-CoA hydratase: MGG_11223, MGG_12868.
Step 15: (S)-Hydroxydecanoyl-CoA <=> 3-Oxodecanoyl-CoA. Reaction R04743. No gene is listed for this step.
Step 16: 3-Oxodecanoyl-CoA <=> Octanoyl-CoA + Acetyl-CoA. Octanoyl-CoA + Acetyl-CoA <=> CoA + 3-Oxodecanoyl-CoA (R03778, EC 2.3.1.16). Catalysed by acetyl-CoA acyltransferase 1: MGG_09512, MGG_10700, MGG_13647.
Step 17: Octanoyl-CoA => trans-Oct-2-enoyl-CoA. Octanoyl-CoA + FAD <=> trans-Oct-2-enoyl-CoA + FADH2 (R03777, EC 1.3.8.7). Catalysed by acyl-CoA dehydrogenase: MGG_08661.
Step 18: trans-Oct-2-enoyl-CoA <=> (S)-3-Hydroxyoctanoyl-CoA. (S)-3-Hydroxyoctanoyl-CoA <=> trans-Oct-2-enoyl-CoA + H2O (R04746, EC 4.2.1.17). Catalysed by enoyl-CoA hydratase: MGG_11223, MGG_12868.
Step 19: (S)-3-Hydroxyoctanoyl-CoA <=> 3-Oxooctanoyl-CoA. Reaction R04745. No gene is listed for this step.
Step 20: 3-Oxooctanoyl-CoA <=> Hexanoyl-CoA + Acetyl-CoA. Hexanoyl-CoA + Acetyl-CoA <=> CoA + 3-Oxooctanoyl-CoA (R04747, EC 2.3.1.16). Catalysed by acetyl-CoA acyltransferase 1: MGG_09512, MGG_10700, MGG_13647.
Step 21: Hexanoyl-CoA => trans-Hex-2-enoyl-CoA. Hexanoyl-CoA + FAD <=> trans-Hex-2-enoyl-CoA + FADH2 (R04751, EC 1.3.8.5, 1.3.8.7). Catalysed by acyl-CoA dehydrogenase: MGG_08661; short-chain 2-methylacyl-CoA dehydrogenase: MGG_08690.
Step 22: trans-Hex-2-enoyl-CoA <=> (S)-Hydroxyhexanoyl-CoA. (S)-Hydroxyhexanoyl-CoA <=> trans-Hex-2-enoyl-CoA + H2O (R04749, EC 4.2.1.17). Catalysed by enoyl-CoA hydratase: MGG_11223, MGG_12868.
Step 23: (S)-Hydroxyhexanoyl-CoA <=> 3-Oxohexanoyl-CoA. Reaction R04748. No gene is listed for this step.
Step 24: 3-Oxohexanoyl-CoA <=> Butanoyl-CoA + Acetyl-CoA. Acetyl-CoA + Butanoyl-CoA <=> CoA + 3-Oxohexanoyl-CoA (R01177, EC 2.3.1.16, 2.3.1.9). Catalysed by acetyl-CoA C-acetyltransferase: MGG_01755, MGG_13499; acetyl-CoA acyltransferase 1: MGG_09512, MGG_10700, MGG_13647.
Step 25: Butanoyl-CoA => Crotonoyl-CoA. Butanoyl-CoA + FAD <=> FADH2 + Crotonoyl-CoA (R01175, EC 1.3.8.7). Catalysed by acyl-CoA dehydrogenase: MGG_08661; short-chain 2-methylacyl-CoA dehydrogenase: MGG_08690.
Step 26: Crotonoyl-CoA <=> (S)-3-Hydroxybutanoyl-CoA. (S)-3-Hydroxybutanoyl-CoA <=> Crotonoyl-CoA + H2O (R03026, EC 4.2.1.17). Catalysed by enoyl-CoA hydratase: MGG_11223, MGG_12868.
Step 27: (S)-3-Hydroxybutanoyl-CoA <=> Acetoacetyl-CoA. Reaction R01975. No gene is listed for this step.
Step 28: Acetoacetyl-CoA <=> Acetyl-CoA. 2 Acetyl-CoA <=> CoA + Acetoacetyl-CoA (R00238, EC 2.3.1.16, 2.3.1.9). Catalysed by acetyl-CoA C-acetyltransferase: MGG_01755, MGG_13499; acetyl-CoA acyltransferase 1: MGG_09512, MGG_10700, MGG_13647.

Further reactions
Hexadecanoic acid <=> Palmitoyl-CoA. ATP + Hexadecanoic acid + CoA <=> AMP + Palmitoyl-CoA + Diphosphate (R01280, EC 6.2.1.3). Catalysed by long-chain-fatty-acid---CoA ligase: MGG_01551, MGG_04956, MGG_07197.
Glutaryl-CoA => Crotonoyl-CoA. Glutaryl-CoA + FAD <=> FADH2 + Crotonoyl-CoA + CO2 (R02487, EC 1.3.8.6). Catalysed by glutaryl-CoA dehydrogenase: MGG_06561.
cis,cis-3,6-Dodecadienoyl-CoA <=> trans,cis-Lauro-2,6-dienoyl-CoA (R04756, EC 5.3.3.8). Catalysed by Delta3-Delta2-enoyl-CoA isomerase: MGG_00359.
Primary alcohol <=> Aldehyde. Primary alcohol + NAD+ <=> Aldehyde + NADH + H+ (R00623, EC 1.1.1.1). Catalysed by S-(hydroxymethyl)glutathione dehydrogenase / alcohol dehydrogenase: MGG_06011; alcohol dehydrogenase, propanol-preferring: MGG_00057, MGG_03880, MGG_17803.
Aldehyde <=> Fatty acid. Aldehyde + NAD+ + H2O <=> Fatty acid + NADH + H+ (R00631, EC 1.2.1.3). Catalysed by aldehyde dehydrogenase (NAD+): MGG_00719, MGG_03900, MGG_05008, MGG_06551, MGG_07890.
Fatty acid => alpha-Hydroxy fatty acid. [Reduced NADPH---hemoprotein reductase] + Fatty acid + Oxygen <=> alpha-Hydroxy fatty acid + [Oxidized NADPH---hemoprotein reductase] + H2O (R04121, EC 1.14.14.1). Catalysed by cytochrome P450 / NADPH-cytochrome P450 reductase: MGG_01925, MGG_05401, MGG_07953, MGG_10879.

Compounds on the reference map, across all species
CoA; Acetyl-CoA; Aldehyde; Butanoyl-CoA; Palmitoyl-CoA; Fatty acid; Primary alcohol; Acyl-carrier protein; Hexadecanoic acid; Acetoacetyl-CoA; Reduced rubredoxin; Oxidized rubredoxin; Glutarate; Hexadecanal; Glutaryl-CoA; Long-chain fatty acid; 1-Hexadecanol; Crotonoyl-CoA; (S)-3-Hydroxybutanoyl-CoA; Alkane; Lauroyl-CoA; Octanoyl-CoA; Tetradecanoyl-CoA; L-Palmitoylcarnitine; 2-trans-Dodecenoyl-CoA; omega-Hydroxy fatty acid; (R)-3-Hydroxybutanoyl-CoA; alpha-Hydroxy fatty acid; (S)-3-Hydroxyhexadecanoyl-CoA; 3-Oxopalmitoyl-CoA; (S)-3-Hydroxytetradecanoyl-CoA; 3-Oxotetradecanoyl-CoA; (S)-3-Hydroxydodecanoyl-CoA; 3-Oxododecanoyl-CoA; (S)-Hydroxydecanoyl-CoA; 3-Oxodecanoyl-CoA; (S)-3-Hydroxyoctanoyl-CoA; 3-Oxooctanoyl-CoA; (S)-Hydroxyhexanoyl-CoA; 3-Oxohexanoyl-CoA; Hexanoyl-CoA; trans-Hex-2-enoyl-CoA; trans-Hexadec-2-enoyl-CoA; trans-Tetradec-2-enoyl-CoA; Decanoyl-CoA; trans-Dec-2-enoyl-CoA; trans-Oct-2-enoyl-CoA; trans,cis-Lauro-2,6-dienoyl-CoA; cis,cis-3,6-Dodecadienoyl-CoA; Long-chain acyl-[acyl-carrier protein]

Modules complete in this genome
beta-Oxidation, acyl-CoA synthesis (M00086)

Related pathways
Citrate cycle (TCA cycle); Fatty acid biosynthesis; Fatty acid elongation; Glycerolipid metabolism; Glyoxylate and dicarboxylate metabolism; Butanoate metabolism
